D-Glutamine and D-glutamate metabolism in Pseudoalteromonas sp. (strain SM9913)
Subsystem of Path2Models BMID000000141765, a genome-scale metabolic model of Pseudoalteromonas sp. (strain SM9913). It holds 7 reactions and 22 genes.
The model assigns no subsystems; reactions are grouped by the KEGG pathway of their KEGG reaction, so a group may be only a fragment of its pathway. Arrows are two-way because the pipeline did not curate directions.

reaction | equation | compartment | EC | gene rule | PMID
MNXR32746_i: L-Glutamine amidohydrolase | H2O + L-glutamine zwitterion <-> NH4(+) + L-glutamate | intracellular | 1.4.1.13, 1.4.7.1, 3.5.1.2, 3.5.1.38, 4.3.3.6, 6.3.5.4, 6.3.5.5 | PSM_A0751 or PSM_A0181 or MetaCyc_GH93_3076_MONOMER or MetaCyc_GH93_768_MONOMER or MetaCyc_GH93_1507_MONOMER or MetaCyc_GH93_1805_MONOMER or MetaCyc_GH93_1806_MONOMER or MetaCyc_GH93_1819_MONOMER or MetaCyc_GH93_1820_MONOMER | -
MNXR32818_i: L-glutamate:NAD+ oxidoreductase (deaminating) | H2O + NAD(+) + L-glutamate <-> H(+) + NADH(2-) + NH4(+) + 2-oxoglutarate | intracellular | 1.4.1.2, 1.4.1.3, 1.4.1.4 | PSM_A1642 or PSM_A1429 or PSM_A1026 or PSM_A1801 or PSM_A1802 or MetaCyc_GH93_1661_MONOMER | -
MNXR33333_i: L-Glutamate:NADP+ oxidoreductase (deaminating) | H2O + NADP(+) + L-glutamate <-> H(+) + NH4(+) + 2-oxoglutarate + NADPH | intracellular | 1.4.1.13, 1.4.1.2, 1.4.1.3, 1.4.1.4 | PSM_A1429 or PSM_A1026 or PSM_A1642 or PSM_A1801 or PSM_A1802 or MetaCyc_GH93_3076_MONOMER or MetaCyc_GH93_1451_MONOMER or MetaCyc_GH93_1819_MONOMER or MetaCyc_GH93_1820_MONOMER | -
MNXR6613_i: D-Glutamine amidohydrolase | NH4(+) + D-glutamate <-> D-glutamine + H2O | intracellular | 3.5.1.2, 3.5.1.35, 3.5.1.38 | PSM_A0751 | -
MNXR31606_i: glutamate racemase | L-glutamate <-> D-glutamate | intracellular | 5.1.1.3 | PSM_A0748 or MetaCyc_GH93_761_MONOMER | -
MNXR5205_i: UDP-N-acetylmuramoyl-L-alanine:D-glutamate ligase(ADP-forming) | H(+) + ADP + phosphate + UDP-N-acetylmuramoyl-L-alanyl-D-glutamate(4-) <-> UDP-N-acetylmuramoyl-L-alaninate(3-) + ATP + D-glutamate | intracellular | 6.3.2.9 | PSM_A0499 or MetaCyc_GH93_509_MONOMER | -
MNXR55986_i: UDP-N-acetylmuramate:L-alanine ligase (ADP-forming) | H(+) + UDP-N-acetylmuramoyl-L-alaninate(3-) + ADP + phosphate <-> ATP + L-alanine zwitterion + UDP-N-acetyl-alpha-D-muramate | intracellular | 6.3.2.8 | PSM_A0502 or MetaCyc_GH93_512_MONOMER | -